Organism: Paenibacillus etheri. Proteins placed by automatic annotation (unreviewed entries).

Other members. Genes: UQ64_03520 (A0A0W1APE5)

Pathway: glycosylphosphatidylinositol-anchor biosynthesis (glycolipid biosynthesis) in Paenibacillus etheri.
